Pentose phosphate pathway in Citrobacter youngae ATCC 29220
Subsystem of AGORA2 Citrobacter youngae ATCC 29220, a genome-scale metabolic model of Citrobacter youngae ATCC 29220, version 2.01. It holds 31 reactions and 31 genes.

1. 5-dehydro-D-gluconate reductase, EC 1.1.1.69
   5-Dehydro-D-gluconate + H+ + NADPH <-> D-gluconate + NADP+  (cytosol)
   Genes: 500640.5.peg.639

2. gluconate 2-dehydrogenase (acceptor), EC 1.1.99.3
   FAD + D-gluconate -> 2-Dehydro-D-gluconate + FADH2  (cytosol)
   Genes: 500640.5.peg.3468 and 500640.5.peg.3469 and 500640.5.peg.3470

3. D-gluconate:NAPD oxidoreductase, EC 1.1.1.215
   D-gluconate + NADP+ <-> 2-Dehydro-D-gluconate + H+ + NADPH  (cytosol)
   Genes: 500640.5.peg.242

4. gluconokinase, EC 2.7.1.12
   ATP + D-gluconate -> 6-Phospho-D-gluconate + ADP + H+  (cytosol)
   Genes: 500640.5.peg.343 or 500640.5.peg.641

5. 6-phosphogluconate dehydratase, EC 4.2.1.12
   6-Phospho-D-gluconate -> 2-Dehydro-3-deoxy-D-gluconate 6-phosphate + H2O  (cytosol)
   Genes: 500640.5.1956_2.peg

6. 2-dehydro-3-deoxy-phosphogluconate aldolase, EC 4.1.2.14
   2-Dehydro-3-deoxy-D-gluconate 6-phosphate -> Glyceraldehyde 3-phosphate + Pyruvate  (cytosol)

7. 2-Deoxy-D-ribose-5-phosphate acetaldehyde-lyase, EC 4.1.2.4
   2-deoxy-D-ribose 5-phosphate(2-) <-> Acetaldehyde + Glyceraldehyde 3-phosphate  (cytosol)
   Genes: 500640.5.peg.782

8. Transaldolase, EC 2.2.1.2
   Glyceraldehyde 3-phosphate + Sedoheptulose 7-phosphate <-> D-Erythrose 4-phosphate + D-Fructose 6-phosphate  (cytosol)
   Genes: 500640.5.810_41.peg

9. Sedoheptulose 1,7-bisphosphate D-glyceraldehyde-3-phosphate-lyase, EC 4.1.2.13
   Sedoheptulose 1,7-bisphosphate <-> Dihydroxyacetone phosphate + D-Erythrose 4-phosphate  (cytosol)
   Genes: 500640.5.peg.2243 or 500640.5.peg.4326

10. Transketolase, EC 2.2.1.1
   D-Erythrose 4-phosphate + D-xylulose 5-phosphate(2-) <-> D-Fructose 6-phosphate + Glyceraldehyde 3-phosphate  (cytosol)
   Genes: 500640.5.2715_42.peg or 500640.5.4335_42.peg

11. Transketolase, EC 2.2.1.1
   alpha-D-Ribose 5-phosphate + D-xylulose 5-phosphate(2-) <-> Glyceraldehyde 3-phosphate + Sedoheptulose 7-phosphate  (cytosol)
   Genes: 500640.5.2715_42.peg or 500640.5.4335_42.peg

12. ATPSedoheptulose 7-phosphate 1-phosphotransferase, EC 2.7.1.11
   ATP + Sedoheptulose 7-phosphate -> ADP + H+ + Sedoheptulose 1,7-bisphosphate  (cytosol)
   Genes: 500640.5.peg.4634

13. Phosphogluconate Dehydrogenase, EC 1.1.1.351, 1.1.1.44
   6-Phospho-D-gluconate + NADP+ -> CO2 + NADPH + D-ribulose 5-phosphate(2-)  (cytosol)
   Genes: 500640.5.2161_18.peg

14. Ribulose 5-Phosphate 3-Epimerase, EC 5.1.3.1
   D-ribulose 5-phosphate(2-) <-> D-xylulose 5-phosphate(2-)  (cytosol)
   Genes: 500640.5.peg.2633 or 500640.5.peg.390

15. Ribose-5-Phosphate Isomerase, EC 5.3.1.6
   alpha-D-Ribose 5-phosphate <-> D-ribulose 5-phosphate(2-)  (cytosol)
   Genes: 500640.5.4316_39.peg

16. Deoxyribokinase, EC 2.7.1.15
   ATP + 2-deoxy-D-ribose -> 2-deoxy-D-ribose 5-phosphate(2-) + ADP + H+  (cytosol)
   Genes: 500640.5.peg.1376 or 500640.5.peg.4

17. 2-Deoxy-D-Ribose 1-Phosphate 1, 5-Phosphomutase Ec:5.4.2.7
   2-Deoxy-D-ribose 1-phosphate <-> 2-deoxy-D-ribose 5-phosphate(2-)  (cytosol)
   Genes: 500640.5.peg.784

18. beta-D-Glucose-6-phosphateNADP+ 1-oxoreductase, EC 1.1.1.49
   beta-D-glucose 6-phosphate + NADP+ <-> 6-phospho-D-glucono-1,5-lactone + H+ + NADPH  (cytosol)
   Genes: 500640.5.1957_46.peg

19. 6-Phosphogluconolactonase, EC 3.1.1.31
   6-phospho-D-glucono-1,5-lactone + H2O -> 6-Phospho-D-gluconate + H+  (cytosol)
   Genes: 500640.5.3267_32.peg

20. glucose 6-phosphate dehydrogenase
   D-Glucose 6-phosphate + NADP+ -> 6-phospho-D-glucono-1,5-lactone + H+ + NADPH  (cytosol)
   Genes: 500640.5.1957_46.peg

21. Glucose dehydrogenase (ubiquinone-8 as acceptor), periplasmatic
   D-glucose [periplasm] + H2O [periplasm] + Ubiquinone-8 [cytosol] -> D-gluconate [periplasm] + H+ [periplasm] + Ubiquinol-8 [cytosol]

22. beta-D-Glucose:quinone 1-oxoreductase (menaquinone)
   beta D-glucose + Menaquinone 8 <-> Gluconolactone + Menaquinol 8  (cytosol)
   Genes: 500640.5.926_17.peg

23. beta-D-Glucose:quinone 1-oxoreductase (ubiquinone), irreversible
   beta D-glucose + Ubiquinone-8 -> Gluconolactone + Ubiquinol-8  (cytosol)
   Genes: 500640.5.926_17.peg

24. L-idonate 5-dehydrogenase, EC 1.1.1.264
   5-Dehydro-D-gluconate + H+ + NADH <-> L-Idonate + NAD+  (cytosol)
   Genes: 500640.5.peg.640

25. L-indonate 5-dehydrogenase (NADP), EC 1.1.1.264
   5-Dehydro-D-gluconate + H+ + NADPH -> L-Idonate + NADP+  (cytosol)
   Genes: 500640.5.peg.640

26. Phosphopentomutase, EC 5.4.2.-, 5.4.2.2, 5.4.2.7
   alpha-D-Ribose 1-phosphate <-> alpha-D-Ribose 5-phosphate  (cytosol)
   Genes: 500640.5.peg.784

27. Phosphoribosylpyrophosphate Synthetase, EC 2.7.6.1
   ATP + alpha-D-Ribose 5-phosphate <-> AMP + H+ + 5-Phospho-alpha-D-ribose 1-diphosphate  (cytosol)
   Genes: 500640.5.peg.1856 or 500640.5.peg.411

28. Ribokinase, EC 2.7.1.15
   ATP + D-ribose -> ADP + H+ + alpha-D-Ribose 5-phosphate  (cytosol)
   Genes: 500640.5.peg.1376 or 500640.5.peg.4

29. D-Ribulokinase, EC 2.7.1.47
   ATP + D-ribulose -> ADP + H+ + D-ribulose 5-phosphate(2-)  (cytosol)
   Genes: 500640.5.peg.2793 or 500640.5.peg.865

30. L-ribulokinase (L-ribulose), EC 2.7.1.16
   ATP + L-Ribulose -> ADP + H+ + L-Ribulose 5-phosphate  (cytosol)
   Genes: 500640.5.peg.865

31. Xylulokinase, EC 2.7.1.17
   ATP + D-xylulose -> ADP + H+ + D-xylulose 5-phosphate(2-)  (cytosol)
   Genes: 500640.5.peg.232